Valine, leucine and isoleucine degradation in Caloramator mitchellensis VF08
Subsystem of EMBL GEMs Caloramator mitchellensis VF08, a genome-scale metabolic model of Caloramator mitchellensis VF08. It holds 4 reactions and 2 genes.
The model file names no subsystems; reactions are grouped by the subsystem or pathway that their identifiers have in BiGG, VMH, KEGG or MetaCyc, so a group may be only a fragment of its pathway.

- H2O + Trans-2-Methylbut-2-enoyl-CoA <-> (S)-3-Hydroxy-2-methylbutyryl-CoA in the cytosol. 2 Methylprop 2 enoyl CoA  2 Methylbut 2 enoyl CoA (EC 4.2.1.17), encoded by WP_057975913.1.
- Nicotinamide adenine dinucleotide + (S)-3-Hydroxy-2-methylbutyryl-CoA <-> H+ + Nicotinamide adenine dinucleotide - reduced + 2-Methyl-3-acetoacetyl-CoA in the cytosol. 3 hydroxyacyl CoA dehydrogenase  2 Methylacetoacetyl CoA (EC 1.1.1.35), no gene assigned.
- Coenzyme A + 2-Methyl-3-acetoacetyl-CoA -> Acetyl-CoA + Propanoyl-CoA in the cytosol. 2-Methylacetyl-CoA thiolase (EC 2.3.1.9), encoded by WP_057975917.1.
- (S)-3-Methyl-2-oxopentanoate + Coenzyme A + Nicotinamide adenine dinucleotide -> CO2 + Nicotinamide adenine dinucleotide - reduced + 2-Methylbutanoyl-CoA in the cytosol. 2-oxoisovalerate dehydrogenase (acylating; 3-methyl-2-oxopentanoate) (EC 1.2.1.25), no gene assigned.

Genes: WP_057975913.1, WP_057975917.1